Tetrahydrofolate interconversion in Sphingopyxis witflariensis

Class: One-carbon metabolism. Proteins placed by automatic annotation (unreviewed entries).

Member: glycine hydroxymethyltransferase (EC 2.1.2.1); D-alanine 2-hydroxymethyltransferase (EC 2.1.2.7). Genes: glyA (CDQ91_01360, A0A246K548)
  (6R)-5,10-methylene-5,6,7,8-tetrahydrofolate + glycine + H2O = (6S)-5,6,7,8-tetrahydrofolate + L-serine [RHEA:15481]
  (6R)-5,10-methylene-5,6,7,8-tetrahydrofolate + D-alanine + H2O = 2-methylserine + (6S)-5,6,7,8-tetrahydrofolate [RHEA:10064]
Member: methylenetetrahydrofolate reductase (NADH) (EC 1.5.1.54); methylenetetrahydrofolate reductase [NAD(P)H] (EC 1.5.1.20). Genes: metF (CDQ91_07945, A0A246JZG5)
  (6S)-5-methyl-5,6,7,8-tetrahydrofolate + NAD(+) = (6R)-5,10-methylene-5,6,7,8-tetrahydrofolate + NADH + H(+) [RHEA:19821]
Member: methylenetetrahydrofolate dehydrogenase (NADP(+)) (EC 1.5.1.5); methenyltetrahydrofolate cyclohydrolase (EC 3.5.4.9). Genes: folD (CDQ91_05685, A0A246K3V9)
  (6R)-5,10-methylene-5,6,7,8-tetrahydrofolate + NADP(+) = (6R)-5,10-methenyltetrahydrofolate + NADPH [RHEA:22812]
  (6R)-5,10-methenyltetrahydrofolate + H2O = (6R)-10-formyltetrahydrofolate + H(+) [RHEA:23700]
